One subsystem of EMBL GEMs Pseudoalteromonas luteoviolacea S4054249, a genome-scale metabolic model of Pseudoalteromonas luteoviolacea S4054249: 8 reactions and 12 genes.
The model file names no subsystems; reactions are grouped by the subsystem or pathway that their identifiers have in BiGG, VMH, KEGG or MetaCyc, so a group may be only a fragment of its pathway.

1. Alanine racemase, EC 5.1.1.1
   L-Alanine <=> D-Alanine  (cytosol)
   Genes: WP_046355915.1

2. L-alanine transaminase, EC 2.6.1.2
   2-Oxoglutarate + L-Alanine <=> L-Glutamate + Pyruvate  (cytosol)
   Genes: WP_046356205.1 or WP_080928289.1

3. Aspartate transaminase, EC 2.6.1.1
   2-Oxoglutarate + L-Aspartate <=> L-Glutamate + Oxaloacetate  (cytosol)
   Genes: WP_046354257.1 or WP_046354742.1 or WP_046356042.1 or WP_052961016.1 or WP_080928289.1

4. Aspartate semialdehyde dehydrogenase  irreversible, EC 1.2.1.11
   4-Phospho-L-aspartate + H+ + NADPH => L-Aspartate 4-semialdehyde + NADP+ + Phosphate  (cytosol)
   Genes: WP_046357520.1

5. L-asparaginase, EC 3.5.1.38
   L-Asparagine + H2O => L-Aspartate + Ammonium  (periplasm)
   Genes: WP_046355524.1

6. L-asparaginase, EC 3.5.1.38
   L-Asparagine + H2O => L-Aspartate + Ammonium  (cytosol)
   Genes: WP_046353990.1 or WP_046355524.1

7. Asparagine synthase (glutamine-hydrolysing), EC 6.3.5.4
   L-Aspartate + ATP + L-Glutamine + H2O => AMP + L-Asparagine + L-Glutamate + H+ + Diphosphate  (cytosol)
   Genes: WP_046355095.1

8. Asparagine synthetase, EC 6.3.1.1
   L-Aspartate + ATP + Ammonium => AMP + L-Asparagine + H+ + Diphosphate  (cytosol)
   Genes: WP_046356846.1

Genes: WP_046355915.1, WP_046356205.1, WP_080928289.1, WP_046357520.1, WP_046353990.1, WP_046355524.1, WP_046355095.1, WP_046356846.1, WP_046354257.1, WP_046354742.1, WP_046356042.1, WP_052961016.1

Subsystem: Alanine and Aspartate Metabolism